One subsystem of AGORA2 Lactobacillus lindneri DSM 20690 JCM 11027, a genome-scale metabolic model of Lactobacillus lindneri DSM 20690 JCM 11027, version 2.01: 5 reactions and 3 genes.
Reactions are grouped by the subsystem they have in other AGORA2 strains.

1. Alpha-Glucosidase, EC 3.2.1.20
   H2O + Maltose -> 2 D-glucose  (cytoplasm)
   KEGG R00028; MetaNetX MNXR101350

2. Maltose phosphorylase, EC 2.4.1.8
   Maltose + phosphate <-> beta D-Glucose 1-phosphate + D-glucose  (cytoplasm)
   Genes: BHU33_RS07420 and BHU33_RS07420
   MetaNetX MNXR93724

3. alpha,alpha-Trehalose:orthophosphate beta-D-glucosyltransferase, EC 2.4.1.64
   phosphate + Trehalose <-> beta D-Glucose 1-phosphate + D-glucose  (cytoplasm)
   Genes: BHU33_RS07420 and BHU33_RS07420
   MetaNetX MNXR93767

4. maltose O-acetyltransferase, EC 2.3.1.79
   Acetyl-CoA + Maltose <-> Acetyl-maltose + CoA  (cytoplasm)
   Genes: BHU33_RS03815
   MetaNetX MNXR3392

5. trehalose 6-phosphate:phosphate b-D-glucosyltransferase, EC 2.4.1.216
   phosphate + alpha,alpha-Trehalose 6-phosphate <-> D-Glucose 1-phosphate + D-Glucose 6-phosphate  (cytoplasm)
   Genes: BHU33_RS07370
   MetaNetX MNXR70913

Subsystem: Starch and sucrose metabolism